A KEGG organism pathway
Organism: Empedobacter brevis (Prokaryotes > Bacteria > Bacteroidota > Empedobacter)
Projected from a reference pathway through KEGG orthologs, so not all of it need apply to this organism.

## Reactions
- UDP-alpha-D-galactose <=> UDP-glucose. UDP-glucose <=> UDP-alpha-D-galactose (R00291, EC 5.1.3.2). Catalysed by UDP-glucose 4-epimerase: galE (F0358_08125).
- D-Tagatose 6-phosphate <=> D-Tagatose 1,6-bisphosphate. D-Tagatose 6-phosphate + ATP <=> D-Tagatose 1,6-bisphosphate + ADP (R03236, EC 2.7.1.11). Catalysed by 6-phosphofructokinase 1: pfkA (F0358_11030).
- D-Tagatose 6-phosphate <=> D-Tagatose 1,6-bisphosphate. CTP + D-Tagatose 6-phosphate <=> CDP + D-Tagatose 1,6-bisphosphate (R03237, EC 2.7.1.11). Catalysed by 6-phosphofructokinase 1: pfkA.
- D-Tagatose 6-phosphate <=> D-Tagatose 1,6-bisphosphate. UTP + D-Tagatose 6-phosphate <=> UDP + D-Tagatose 1,6-bisphosphate (R03238, EC 2.7.1.11). Catalysed by 6-phosphofructokinase 1: pfkA.
- D-Tagatose 6-phosphate <=> D-Tagatose 1,6-bisphosphate. ITP + D-Tagatose 6-phosphate <=> IDP + D-Tagatose 1,6-bisphosphate (R03239, EC 2.7.1.11). Catalysed by 6-phosphofructokinase 1: pfkA.
- D-Glucose 1-phosphate <=> alpha-D-Glucose 6-phosphate (R00959, EC 5.4.2.2). Catalysed by phosphoglucomutase: F0358_02070.

The pathway described above: Galactose metabolism - Empedobacter brevis
KEGG pathway ebv00052
Class: Metabolism > Carbohydrate metabolism
